# RNA processing > messenger ribonucleoparticle (mRNP) export > TREX/THO mRNP trafficking complex > THO subcomplex > component THOC3/Tex1

Organism: Erigeron canadensis
Source: MapMan bin assignment (PLAZA 5.0)

Genes assigned to this bin (1):
- ECA246G2546

Identifier: 16.10.1.1.3
Parent bin: RNA processing > messenger ribonucleoparticle (mRNP) export > TREX/THO mRNP trafficking complex > THO subcomplex
